# Pyrimidine metabolism - Actinokineospora sp. UTMC 2448
KEGG pathway actu00240
Organism: Actinokineospora sp. UTMC 2448 (Prokaryotes > Bacteria > Actinomycetota > Actinokineospora)
Genes are placed on KEGG's reference pathway by orthology. The organism may not use every step.
Class: Metabolism > Nucleotide metabolism

[Pyrimidine ribonucleotide biosynthesis, UMP => UDP/UTP,CDP/CTP (module M00052, complete in this genome)]
1) UMP <=> UDP. ATP + UMP <=> ADP + UDP (R00158, EC 2.7.4.22). Catalysed by uridylate kinase: pyrH (Actkin_04859).
2) UDP <=> UTP. ATP + UDP <=> ADP + UTP (R00156, EC 2.7.4.6). Catalysed by nucleoside-diphosphate kinase: ndkA (Actkin_01372).
3) UTP => CTP. ATP + UTP + Ammonia <=> ADP + Orthophosphate + CTP (R00571, EC 6.3.4.2). Catalysed by CTP synthase: pyrG (Actkin_02065). Alternatively: ATP + UTP + L-Glutamine + H2O <=> ADP + Orthophosphate + CTP + L-Glutamate (R00573, EC 6.3.4.2). Catalysed by CTP synthase: pyrG.
4) CTP <=> CDP. ATP + CDP <=> ADP + CTP (R00570, EC 2.7.4.6). Catalysed by nucleoside-diphosphate kinase: ndkA.

[De novo pyrimidine biosynthesis, glutamine (+ PRPP) => UMP (module M00051, partly present)]
1) L-Glutamine => Carbamoyl phosphate. 2 ATP + L-Glutamine + HCO3- + H2O <=> 2 ADP + Orthophosphate + L-Glutamate + Carbamoyl phosphate (R00575, EC 6.3.5.5). Catalysed by carbamoyl-phosphate synthase large subunit: carB_1 (Actkin_02026); carbamoyl-phosphate synthase small subunit: carA (Actkin_02025).
2) Carbamoyl phosphate => N-Carbamoyl-L-aspartate. Carbamoyl phosphate + L-Aspartate <=> Orthophosphate + N-Carbamoyl-L-aspartate (R01397, EC 2.1.3.2). Catalysed by aspartate carbamoyltransferase catalytic subunit: pyrB (Actkin_02022).
3) N-Carbamoyl-L-aspartate <=> (S)-Dihydroorotate. (S)-Dihydroorotate + H2O <=> N-Carbamoyl-L-aspartate (R01993, EC 3.5.2.3). Catalysed by dihydroorotase: pyrC (Actkin_02023).
4) (S)-Dihydroorotate <=> Orotate. (S)-Dihydroorotate + Quinone <=> Orotate + Hydroquinone (R01868, EC 1.3.5.2). Catalysed by dihydroorotate dehydrogenase: pyrD (Actkin_04729).
5) Orotate + 5-Phospho-alpha-D-ribose 1-diphosphate <=> Orotidine 5'-phosphate. Orotidine 5'-phosphate + Diphosphate <=> Orotate + 5-Phospho-alpha-D-ribose 1-diphosphate (R01870, EC 2.4.2.10). Catalysed by orotate phosphoribosyltransferase: pyrE (Actkin_06315).
6) Orotidine 5'-phosphate => UMP. Orotidine 5'-phosphate <=> UMP + CO2 (R00965, EC 4.1.1.23). Catalysed by orotidine-5'-phosphate decarboxylase: Actkin_02027.

[Pyrimidine deoxyribonucleotide biosynthesis, UDP => dTTP (module M00938, partly present)]
1) UDP => dUDP. dUDP + Thioredoxin disulfide + H2O <=> Thioredoxin + UDP (R02018, EC 1.17.4.1). Catalysed by ribonucleoside-diphosphate reductase alpha chain: nrdJ (Actkin_01646).
2) dUDP <=> dUTP. ATP + dUDP <=> ADP + dUTP (R02331, EC 2.7.4.6). Catalysed by nucleoside-diphosphate kinase: ndkA.
3) dUTP => dUMP. dUTP + H2O <=> dUMP + Diphosphate (R02100, EC 3.6.1.23). Catalysed by dUTP diphosphatase: dut (Actkin_01696).
4) dUMP => dTMP. 5,10-Methylenetetrahydrofolate + dUMP + NADPH + H+ <=> Tetrahydrofolate + dTMP + NADP+ (R06613, EC 2.1.1.148). Catalysed by thymidylate synthase (FAD): thyX (Actkin_04758).
5) dTMP => dTDP. ATP + dTMP <=> ADP + dTDP (R02094, EC 2.7.4.9). Catalysed by dTMP kinase: tmk_1 (Actkin_00308), tmk_3 (Actkin_05503).
6) dTDP <=> dTTP. ATP + dTDP <=> ADP + dTTP (R02093, EC 2.7.4.6). Catalysed by nucleoside-diphosphate kinase: ndkA.

[Pyrimidine degradation, uracil => beta-alanine, thymine => 3-aminoisobutanoate (module M00046, partly present)]
1) Uracil <=> 5,6-Dihydrouracil. Reaction R00978 or R00977. No gene is listed for this step.
2) 5,6-Dihydrouracil <=> 3-Ureidopropionate. 5,6-Dihydrouracil + H2O <=> 3-Ureidopropionate (R02269, EC 3.5.2.2). Catalysed by dihydropyrimidinase: Actkin_05293.
3) 3-Ureidopropionate => beta-Alanine. 3-Ureidopropionate + H2O <=> beta-Alanine + CO2 + Ammonia (R00905, EC 3.5.1.6). Catalysed by beta-ureidopropionase: Actkin_05294; beta-ureidopropionase / N-carbamoyl-L-amino-acid hydrolase: amaB (Actkin_05444).
4) New starting compound: Thymine <=> (R)-5,6-Dihydrothymine. Reaction R01415 or R11026. No gene is listed for this step.
5) (R)-5,6-Dihydrothymine <=> (R)-3-Ureidoisobutyrate. (R)-5,6-Dihydrothymine + H2O <=> (R)-3-Ureidoisobutyrate (R03055, EC 3.5.2.2). Catalysed by dihydropyrimidinase: Actkin_05293.
6) (R)-3-Ureidoisobutyrate => (R)-3-Amino-2-methylpropanoate. (R)-3-Ureidoisobutyrate + H2O <=> (R)-3-Amino-2-methylpropanoate + CO2 + Ammonia (R04666, EC 3.5.1.6). Catalysed by beta-ureidopropionase: Actkin_05294; beta-ureidopropionase / N-carbamoyl-L-amino-acid hydrolase: amaB.

[Deoxyribonucleotide biosynthesis, ADP/GDP/CDP/UDP => dATP/dGTP/dCTP/dUTP (module M00053, partly present)]
1) ADP => dADP. dADP + Thioredoxin disulfide + H2O <=> Thioredoxin + ADP (R02017, EC 1.17.4.1). Catalysed by ribonucleoside-diphosphate reductase alpha chain: nrdJ.
2) dADP => dATP. ATP + dADP <=> ADP + dATP (R01137, EC 2.7.4.6). Catalysed by nucleoside-diphosphate kinase: ndkA.
3) New starting compound: GDP => dGDP. dGDP + Thioredoxin disulfide + H2O <=> GDP + Thioredoxin (R02019, EC 1.17.4.1). Catalysed by ribonucleoside-diphosphate reductase alpha chain: nrdJ.
4) dGDP => dGTP. ATP + dGDP <=> ADP + dGTP (R01857, EC 2.7.4.6). Catalysed by nucleoside-diphosphate kinase: ndkA.
5) New starting compound: CDP => dCDP. dCDP + Thioredoxin disulfide + H2O <=> Thioredoxin + CDP (R02024, EC 1.17.4.1). Catalysed by ribonucleoside-diphosphate reductase alpha chain: nrdJ.
6) dCDP <=> dCTP. ATP + dCDP <=> ADP + dCTP (R02326, EC 2.7.4.6). Catalysed by nucleoside-diphosphate kinase: ndkA.
7) New starting compound: UDP => dUDP. Reaction R02018 (nrdJ), as in step 1 of module M00938.
8) dUDP <=> dUTP. Reaction R02331 (ndkA), as in step 2 of module M00938.

[Further reactions]
* Uracil => UMP. UMP + Diphosphate <=> Uracil + 5-Phospho-alpha-D-ribose 1-diphosphate (R00966, EC 2.4.2.9). Catalysed by uracil phosphoribosyltransferase: upp (Actkin_05684); pyrimidine operon attenuation protein / uracil phosphoribosyltransferase: pyrR (Actkin_02021).
* UMP => Uridine. UMP + H2O <=> Uridine + Orthophosphate (R00963, EC 3.1.3.5). Catalysed by 5'-nucleotidase: nagD (Actkin_00489); 5'/3'-nucleotidase: surE (Actkin_03829).
* Uracil <=> Pseudouridine 5'-phosphate. Uracil + D-Ribose 5-phosphate <=> Pseudouridine 5'-phosphate + H2O (R01055, EC 4.2.1.70). Catalysed by pseudouridylate synthase: psuG (Actkin_01680).
* dUMP => dUDP. ATP + dUMP <=> ADP + dUDP (R02098, EC 2.7.4.9). Catalysed by dTMP kinase: tmk_1, tmk_3.
* dUMP => Deoxyuridine. dUMP + H2O <=> Deoxyuridine + Orthophosphate (R02102, EC 3.1.3.5). Catalysed by 5'-nucleotidase: nagD; 5'/3'-nucleotidase: surE.
* Deoxyuridine => dUMP. ATP + Deoxyuridine <=> ADP + dUMP (R02099, EC 2.7.1.21). Catalysed by thymidine kinase: tdk (Actkin_03098).
* Deoxyuridine <=> Uracil. Deoxyuridine + Orthophosphate <=> Uracil + 2-Deoxy-D-ribose 1-phosphate (R02484, EC 2.4.2.4). Catalysed by thymidine phosphorylase: pdp (Actkin_05712).
* dTMP => Thymidine. dTMP + H2O <=> Thymidine + Orthophosphate (R01569, EC 3.1.3.5). Catalysed by 5'-nucleotidase: nagD; 5'/3'-nucleotidase: surE.
* Thymidine => dTMP. ATP + Thymidine <=> ADP + dTMP (R01567, EC 2.7.1.21). Catalysed by thymidine kinase: tdk.
* Thymidine <=> Thymine + 2-Deoxy-D-ribose 1-phosphate. Thymidine + Orthophosphate <=> Thymine + 2-Deoxy-D-ribose 1-phosphate (R01570, EC 2.4.2.4). Catalysed by thymidine phosphorylase: pdp.
* dTTP => dTMP. dTTP + H2O <=> dTMP + Diphosphate (R11323, EC 3.6.1.-). Catalysed by nucleoside triphosphate pyrophosphatase: maf (Actkin_05643).
* UTP => UMP. UTP + H2O <=> UMP + Diphosphate (R00662, EC 3.6.1.-). Catalysed by nucleoside triphosphate pyrophosphatase: maf.
* CTP => CMP. CTP + H2O <=> CMP + Diphosphate (R00515, EC 3.6.1.-). Catalysed by nucleoside triphosphate pyrophosphatase: maf.
* Cytosine => Uracil. Cytosine + H2O <=> Uracil + Ammonia (R00974, EC 3.5.4.1). Catalysed by cytosine/creatinine deaminase: tadA_2 (Actkin_05089).
* CMP => Cytidine. CMP + H2O <=> Cytidine + Orthophosphate (R00511, EC 3.1.3.5). Catalysed by 5'-nucleotidase: nagD; 5'/3'-nucleotidase: surE.
* CMP <=> CDP. ATP + CMP <=> ADP + CDP (R00512, EC 2.7.4.25). Catalysed by CMP/dCMP kinase: cmk (Actkin_02093).
* dCMP => Deoxycytidine. dCMP + H2O <=> Deoxycytidine + Orthophosphate (R01664, EC 3.1.3.5). Catalysed by 5'-nucleotidase: nagD; 5'/3'-nucleotidase: surE.
* dCMP <=> dCDP. ATP + dCMP <=> ADP + dCDP (R01665, EC 2.7.4.25). Catalysed by CMP/dCMP kinase: cmk.
* 2'-Deoxy-5-hydroxymethylcytidine-5'-diphosphate => 2'-Deoxy-5-hydroxymethylcytidine-5'-triphosphate. 2'-Deoxy-5-hydroxymethylcytidine-5'-diphosphate + ATP <=> 2'-Deoxy-5-hydroxymethylcytidine-5'-triphosphate + ADP (R00139, EC 2.7.4.6). Catalysed by nucleoside-diphosphate kinase: ndkA.
* Deoxycytidine => Deoxyuridine. Deoxycytidine + H2O <=> Deoxyuridine + Ammonia (R02485, EC 3.5.4.5). Catalysed by cytidine deaminase: cdd (Actkin_05713).
* dCTP => dUTP. dCTP + H2O <=> dUTP + Ammonia (R02325, EC 3.5.4.13). Catalysed by dCTP deaminase: dcd (Actkin_06358).
* Cytidine => Uridine. Cytidine + H2O <=> Uridine + Ammonia (R01878, EC 3.5.4.5). Catalysed by cytidine deaminase: cdd.
* 5-Methylcytosine => Thymine. 5-Methylcytosine + H2O <=> Thymine + Ammonia (R01411, EC 3.5.4.1). Catalysed by cytosine/creatinine deaminase: tadA_2.
* 3'-UMP => Uridine. 3'-UMP + H2O <=> Uridine + Orthophosphate (R01877, EC 3.1.3.6). Catalysed by 5'/3'-nucleotidase: surE.
* 3'-CMP => Cytidine. 3'-CMP + H2O <=> Cytidine + Orthophosphate (R02370, EC 3.1.3.6). Catalysed by 5'/3'-nucleotidase: surE.

[Compounds on the reference map, across all species]
UDP; DNA; RNA; CMP; CTP; L-Glutamine; UTP; Urea; beta-Alanine; UMP; Uracil; CDP; 5-Phospho-alpha-D-ribose 1-diphosphate; Carbamoyl phosphate; Thymine; Thymidine; 3-Oxopropanoate; dCMP; Orotate; Uridine; (S)-Dihydroorotate; dTDP; dTMP; dUMP; Cytosine; Malonate; 5,6-Dihydrouracil; N-Carbamoyl-L-aspartate; dCTP; dTTP; dUTP; Cytidine; Deoxyuridine; 2-Deoxy-D-ribose 1-phosphate; dCDP; Barbiturate; Deoxycytidine; 3',5'-Cyclic CMP; 3-Hydroxypropanoate; Orotidine 5'-phosphate; Pseudouridine 5'-phosphate; (R)-3-Amino-2-methylpropanoate; dUDP; 3'-UMP; Carbamate; Pseudouridine; Methylmalonate; 2',3'-Cyclic CMP; 2',3'-Cyclic UMP; 5-Methylcytosine; 3-Ureidopropionate; 5-Hydroxymethyldeoxycytidylate; 5-Methylbarbiturate; 3'-CMP; P1,P4-Bis(5'-uridyl) tetraphosphate; 2'-Deoxy-5-hydroxymethylcytidine-5'-diphosphate; 2'-Deoxy-5-hydroxymethylcytidine-5'-triphosphate; 3-Oxo-3-ureidopropanoate; (Z)-3-Ureidoacrylate peracid; (Z)-3-Peroxyaminoacrylate; Aminoacrylate; Ureidoacrylate; 3-Oxo-3-ureidoisobutyrate; (R)-5,6-Dihydrothymine; (R)-3-Ureidoisobutyrate; 3',5'-Cyclic UMP

[Modules complete in this genome]
* Pyrimidine ribonucleotide biosynthesis, UMP => UDP/UTP,CDP/CTP (M00052)

[Related pathways]
* Pentose phosphate pathway; Arginine biosynthesis; Alanine, aspartate and glutamate metabolism; Valine, leucine and isoleucine degradation; beta-Alanine metabolism
